TRNA-queuosine biosynthesis in Adhaeribacter aerolatus

Class: tRNA modification. Proteins placed by automatic annotation (unreviewed entries).

Member: tRNA-guanosine(34) preQ1 transglycosylase (EC 2.4.2.29). Genes: tgt (AAE02nite_45100, A0A512B4D7)
  7-aminomethyl-7-carbaguanine + guanosine(34) in tRNA = 7-aminomethyl-7-carbaguanosine(34) in tRNA + guanine [RHEA:24104]
Member: S-adenosylmethionine:tRNA ribosyltransferase-isomerase (EC 2.4.99.17). Genes: queA_2 (AAE02nite_32720, A0A512B0W9)
  7-aminomethyl-7-carbaguanosine(34) in tRNA + S-adenosyl-L-methionine = epoxyqueuosine(34) in tRNA + adenine + L-methionine + 2 H(+) [RHEA:32155]
Member: epoxyqueuosine reductase (EC 1.17.99.6). Genes: queG (AAE02nite_00100, A0A512ARM9)
  epoxyqueuosine(34) in tRNA + AH2 = queuosine(34) in tRNA + A + H2O [RHEA:32159]
